Lipopolysaccharide biosynthesis in Shewanella putrefaciens (strain CN-32 / ATCC BAA-453)
Subsystem of Path2Models BMID000000141280, a genome-scale metabolic model of Shewanella putrefaciens (strain CN-32 / ATCC BAA-453). It holds 18 reactions and 26 genes.
The model assigns no subsystems; reactions are grouped by the KEGG pathway of their KEGG reaction, so a group may be only a fragment of its pathway. Arrows are two-way because the pipeline did not curate directions.

1. D-glycero-beta-D-manno-heptose 1,7-bisphosphate 7-phosphohydrolase (MNXR2786_i), EC 3.1.3.82
   D-glycero-beta-D-manno-heptose 1,7-bisphosphate + H2O <-> D-glycero-beta-D-manno-heptose 1-phosphate + phosphate  (intracellular)
   Genes: Sputcn32_2353 or MetaCyc_GHAP_2420_MONOMER

2. ATP:D-glycero-beta-D-manno-heptose 1-phosphate adenylyltransferase (MNXR55602_i), EC 2.7.7.70
   H(+) + D-glycero-beta-D-manno-heptose 1-phosphate + ATP <-> diphosphate(3-) + ADP-D-glycero-D-manno-heptose(2-)  (intracellular)
   Genes: Sputcn32_3069 or MetaCyc_GHAP_3174_MONOMER

3. CTP:3-deoxy-D-manno-octulosonate cytidylyltransferase (MNXR3174_i), EC 2.7.7.38
   H(+) + diphosphate(3-) + CMP-3-deoxy-D-manno-octulosonate <-> CTP(3-) + 3-deoxy-D-manno-octulosonate  (intracellular)
   Genes: Sputcn32_2127 or MetaCyc_GHAP_2188_MONOMER

4. 3-Deoxy-D-manno-octulosonate-8-phosphate 8-phosphohydrolase (MNXR3175_i), EC 3.1.3.45
   phosphate + 3-deoxy-D-manno-octulosonate <-> 8-phosphonato-3-deoxy-D-manno-oct-2-ulosonate(3-) + H2O  (intracellular)
   Genes: Sputcn32_0719 or MetaCyc_GHAP_734_MONOMER

5. phosphoenolpyruvate:D-arabinose-5-phosphate C-(1-carboxyvinyl)transferase (phosphate-hydrolysing, 2-carboxy-2-oxoethyl-forming) (MNXR3176_i), EC 2.5.1.55, 4.1.2.16
   D-arabinose 5-phosphate + H2O + phosphoenolpyruvate <-> 8-phosphonato-3-deoxy-D-manno-oct-2-ulosonate(3-) + phosphate  (intracellular)
   Genes: Sputcn32_0809 or MetaCyc_GHAP_825_MONOMER

6. ATP:D-glycero-beta-D-manno-heptose 7-phosphate 1-phosphotransferase (MNXR2785_i), EC 2.7.1.167
   H(+) + D-glycero-beta-D-manno-heptose 1,7-bisphosphate + ADP <-> D-glycero-beta-D-manno-heptose 7-phosphate + ATP  (intracellular)
   Genes: Sputcn32_3069

7. R05075 (MNXR26675_i), EC 2.3.1.-
   holo-[acyl-carrier protein] + Kdo2-lipid A(6-) <-> (KDO)2-(lauroyl)-lipid IVA + myristoyl-[acyl-carrier protein]  (intracellular)
   Genes: Sputcn32_1831

8. R05146 (MNXR37169_i), EC 2.3.1.-
   (KDO)2-(lauroyl)-lipid IVA + holo-[acyl-carrier protein] <-> a dodecanoyl-[acp] + (KDO)2-lipid IVA  (intracellular)
   Genes: Sputcn32_3070

9. CMP-3-deoxy-D-manno-oct-2-ulosonate:(KDO)-lipid IVA 3-deoxy-D-manno-oct-2-ulosonate transferase (MNXR3620_i), EC 2.4.99.13
   H(+) + CMP + (KDO)2-lipid IVA <-> (KDO)-lipid IVA + CMP-3-deoxy-D-manno-octulosonate  (intracellular)
   Genes: Sputcn32_3899 or MetaCyc_GHAP_4025_MONOMER

10. CMP-3-deoxy-D-manno-oct-2-ulosonate:lipid IVA 3-deoxy-D-manno-oct-2-ulosonate transferase (MNXR3619_i), EC 2.4.99.12
   H(+) + (KDO)-lipid IVA + CMP <-> lipid IVA(4-) + CMP-3-deoxy-D-manno-octulosonate  (intracellular)
   Genes: Sputcn32_3899 or MetaCyc_GHAP_4025_MONOMER

11. ATP:2,3,2',3'-tetrakis(3-hydroxytetradecanoyl)-D-glucosaminyl-beta-D-1,6-glucosaminyl-alpha-phosphate 4-O'-phosphotransferase (MNXR5010_i), EC 2.7.1.130
   H(+) + lipid IVA(4-) + ADP <-> lipid A disaccharide + ATP  (intracellular)
   Genes: Sputcn32_1558 or MetaCyc_GHAP_1586_MONOMER

12. UDP-2,3-bis(3-hydroxytetradecanoyl)glucosamine:2,3-bis-(3-hydroxytetradecanoyl)-alpha-D-glucosaminyl-1-phosphate 2,3-bis(3-hydroxytetradecanoyl)-glucosaminyltransferase (MNXR55674_i), EC 2.4.1.182
   H(+) + lipid A disaccharide + UDP <-> UDP-2,3-bis(3-hydroxytetradecanoyl)-D-glucosamine(2-) + lipid X(2-)  (intracellular)
   Genes: Sputcn32_1361 or MetaCyc_GHAP_1385_MONOMER

13. UDP-2,3-bis[(3R)-3-hydroxymyristoyl]-alpha-D-glucosamine 2,3-bis[(3R)-3-hydroxymyristoyl]-beta-D-glucosaminyl 1-phosphate phosphohydrolase (MNXR5314_i), EC 3.6.1.54
   2 H(+) + lipid X(2-) + UMP(2-) <-> UDP-2,3-bis(3-hydroxytetradecanoyl)-D-glucosamine(2-) + H2O  (intracellular)
   Genes: Sputcn32_1485 or MetaCyc_GHAP_1509_MONOMER

14. (3R)-3-hydroxymyristoyl-[acyl-carrier protein]:UDP-3-O-[(3R)-3-hydroxymyristoyl]-alpha-D-glucosamine N-acetyltransferase (MNXR36061_i), EC 2.3.1.191
   UDP-2,3-bis(3-hydroxytetradecanoyl)-D-glucosamine(2-) + holo-[acyl-carrier protein] <-> (3R)-3-Hydroxytetradecanoyl-[acyl-carrier protein] + UDP-3-O-[(3R)-3-hydroxytetradecanoyl]-D-glucosamine(1-)  (intracellular)
   Genes: Sputcn32_1358

15. (R)-3-Hydroxytetradecanoly-[acyl-carrier-protein]:UDP-N-acetyl-glucosamine 3-O-(3-hydroxytetradecanoyl)transferase (MNXR36064_i), EC 2.3.1.129
   UDP-3-O-[(3R)-3-hydroxytetradecanoyl]-N-acetyl-alpha-D-glucosamine + holo-[acyl-carrier protein] <-> (3R)-3-Hydroxytetradecanoyl-[acyl-carrier protein] + UDP-N-acetyl-alpha-D-glucosamine(2-)  (intracellular)
   Genes: Sputcn32_1360

16. UDP-3-O-[(3R)-3-hydroxymyristoyl]-N-acetylglucosamine amidohydrolase (MNXR56025_i), EC 3.5.1.108
   H2O + UDP-3-O-[(3R)-3-hydroxytetradecanoyl]-N-acetyl-alpha-D-glucosamine <-> UDP-3-O-[(3R)-3-hydroxytetradecanoyl]-D-glucosamine(1-) + acetate  (intracellular)
   Genes: Sputcn32_0492 or MetaCyc_GHAP_500_MONOMER

17. ATP:(KDO)-lipid IVA 3-deoxy-alpha-D-manno-oct-2-ulopyranose 4-phosphotransferase (MNXR9049_i), EC 2.7.1.166
   H(+) + 4-phospho-(KDO)-lipid IVA + ADP <-> (KDO)-lipid IVA + ATP  (intracellular)
   Genes: Sputcn32_3898 or MetaCyc_GHAP_4024_MONOMER

18. D-glycero-alpha-D-manno-heptose 1,7-bisphosphate 7-phosphohydrolase (MNXR9056_i), EC 3.1.3.83
   H2O + D-glycero-alpha-D-manno-heptose 1,7-bisphosphate <-> D-glycero-alpha-D-manno-heptose 1-phosphate + phosphate  (intracellular)
   Genes: Sputcn32_2353

Genes: Sputcn32_2127, MetaCyc_GHAP_2188_MONOMER, Sputcn32_0719, MetaCyc_GHAP_734_MONOMER, Sputcn32_1558, MetaCyc_GHAP_1586_MONOMER, Sputcn32_1361, MetaCyc_GHAP_1385_MONOMER, Sputcn32_2353, MetaCyc_GHAP_2420_MONOMER, Sputcn32_3069, MetaCyc_GHAP_3174_MONOMER, Sputcn32_3070, Sputcn32_1831, Sputcn32_3899, MetaCyc_GHAP_4025_MONOMER, Sputcn32_1485, MetaCyc_GHAP_1509_MONOMER, Sputcn32_0809, MetaCyc_GHAP_825_MONOMER, Sputcn32_1358, Sputcn32_0492, MetaCyc_GHAP_500_MONOMER, Sputcn32_1360, Sputcn32_3898, MetaCyc_GHAP_4024_MONOMER